Pathway: Sulfoquinovose metabolism - Thalassobaculum sp. OXR-137
KEGG pathway thar00566
Organism: Thalassobaculum sp. OXR-137 (Prokaryotes > Bacteria > Alphaproteobacteria > Thalassobaculum)
Derived from the reference map by orthology, which does not show that the pathway is active here.

Reactions:
  (2S)-3-Sulfolactaldehyde => (2S)-2,3-Dihydroxypropane-1-sulfonate. (2S)-2,3-Dihydroxypropane-1-sulfonate + NAD+ <=> (2S)-3-Sulfolactaldehyde + NADH + H+ (R10719, EC 1.1.1.373). Catalysed by 4-hydroxybutyrate dehydrogenase / sulfolactaldehyde 3-reductase: T8K17_22495.
  Links (R)-2,3-Dihydroxypropane-1-sulfonate and (2R)-3-Sulfolactate. (R)-2,3-Dihydroxypropane-1-sulfonate + 2 NAD+ + H2O <=> (2R)-3-Sulfolactate + 2 NADH + 2 H+ (R09545, EC 1.1.1.308). Catalysed by sulfopropanediol 3-dehydrogenase: hisD (T8K17_21535).
  (2R)-3-Sulfolactate <=> 3-Sulfopyruvate. (2R)-3-Sulfolactate + NAD+ <=> 3-Sulfopyruvate + NADH + H+ (R07136, EC 1.1.1.37). Catalysed by malate dehydrogenase: mdh (T8K17_04625).
  Links (2R)-3-Sulfolactate and 3-Sulfopyruvate. (2R)-3-Sulfolactate + NADP+ <=> 3-Sulfopyruvate + NADPH + H+ (R07137, EC 1.1.1.338). Catalysed by (2R)-3-sulfolactate dehydrogenase (NADP+): T8K17_05770.
  Links (2R)-3-Sulfolactate and Pyruvate. (2R)-3-Sulfolactate <=> Pyruvate + HSO3- (R07633, EC 4.4.1.24). Catalysed by (2R)-sulfolactate sulfo-lyase subunit alpha: T8K17_19800; (2R)-sulfolactate sulfo-lyase subunit beta: T8K17_19795.
